One subsystem of EMBL GEMs Limnohabitans planktonicus II D5, a genome-scale metabolic model of Limnohabitans planktonicus II D5: 4 reactions and 3 genes.
The model file names no subsystems; reactions are grouped by the subsystem or pathway that their identifiers have in BiGG, VMH, KEGG or MetaCyc, so a group may be only a fragment of its pathway.

1. R R  butanediol dehydrogenase, EC 1.1.1.4
   Nicotinamide adenine dinucleotide + R R 2 3 Butanediol ⇌ H+ + Nicotinamide adenine dinucleotide - reduced + R Acetoin  (cytosol)
   Genes: WP_053169890.1

2. Butyrate kinase, EC 2.7.2.7
   ATP + Butyrate (n-C4:0) → ADP + Butanoyl phosphate  (cytosol)

3. Phosphate butyryltransferase, EC 2.3.1.19
   Butanoyl-CoA + Phosphate ⇌ Coenzyme A + Butanoyl phosphate  (cytosol)
   Genes: WP_053174199.1

4. HCO3 equilibration reaction, EC 4.2.1.1
   CO2 + H2O ⇌ H+ + Bicarbonate  (cytosol)
   Genes: WP_053172382.1 (can also be spontaneous)

Genes: WP_053169890.1, WP_053172382.1, WP_053174199.1

Subsystem: Butanoate metabolism